Thiamine diphosphate biosynthesis in Poecilia formosa

Class: Cofactor biosynthesis. Proteins placed by automatic annotation (unreviewed entries).

Sub-pathway: thiamine diphosphate from thiamine
Step 1 of 1. Genes: ENSPFOG00000008102.2 (A0A087XQM0)
  thiamine + UTP = thiamine diphosphate + UMP + H(+) [RHEA:79423]
